Novobiocin biosynthesis - Thermoanaerobacter brockii
KEGG pathway tbo00401
Organism: Thermoanaerobacter brockii (Prokaryotes > Bacteria > Clostridia > Thermoanaerobacter)
Genes are placed on KEGG's reference pathway by orthology. The organism may not use every step.
Class: Metabolism > Biosynthesis of other secondary metabolites

Reactions
L-Tyrosine <=> 3-(4-Hydroxyphenyl)pyruvate. L-Tyrosine + 2-Oxoglutarate <=> 3-(4-Hydroxyphenyl)pyruvate + L-Glutamate (R00734, EC 2.6.1.1, 2.6.1.9). Catalysed by aspartate aminotransferase: Thebr_1213; histidinol-phosphate aminotransferase: Thebr_0532.
Prephenate => 3-(4-Hydroxyphenyl)pyruvate. Prephenate + NAD+ <=> 3-(4-Hydroxyphenyl)pyruvate + CO2 + NADH + H+ (R01728, EC 1.3.1.12). Catalysed by prephenate dehydrogenase: Thebr_1011.
